A KEGG organism pathway
Organism: Thermococcus aciditolerans (Prokaryotes > Archaea > Methanobacteriota > Thermococcus)
Derived from the reference map by orthology, which does not show that the pathway is active here.

Reaction sequence 1:
1) IMP => N6-(1,2-Dicarboxyethyl)-AMP. GTP + IMP + L-Aspartate <=> GDP + Orthophosphate + N6-(1,2-Dicarboxyethyl)-AMP (R01135, EC 6.3.4.4). Catalysed by adenylosuccinate synthase: FPV09_02865.
2) N6-(1,2-Dicarboxyethyl)-AMP => AMP. N6-(1,2-Dicarboxyethyl)-AMP <=> Fumarate + AMP (R01083, EC 4.3.2.2). Catalysed by adenylosuccinate lyase: FPV09_00625.
3) AMP <=> ADP. ATP + AMP <=> 2 ADP (R00127, EC 2.7.4.3). Catalysed by adenylate kinase: FPV09_01080, FPV09_05815, FPV09_06370; adenylate kinase: FPV09_03185.
4) ADP <=> ATP. ATP + NDP <=> ADP + Nucleoside triphosphate (R00331, EC 2.7.4.6). Catalysed by nucleoside-diphosphate kinase: FPV09_01145.

Reaction sequence 2 (genes listed for only part of it):
1) 5-Phospho-alpha-D-ribose 1-diphosphate + L-Glutamine => 5-Phosphoribosylamine. 5-Phosphoribosylamine + Diphosphate + L-Glutamate <=> L-Glutamine + 5-Phospho-alpha-D-ribose 1-diphosphate + H2O (R01072, EC 2.4.2.14). Catalysed by amidophosphoribosyltransferase: FPV09_07200.
2) 5-Phosphoribosylamine => 5'-Phosphoribosylglycinamide. ATP + 5-Phosphoribosylamine + Glycine <=> ADP + Orthophosphate + 5'-Phosphoribosylglycinamide (R04144, EC 6.3.4.13). Catalysed by phosphoribosylamine---glycine ligase: purD (FPV09_07140).
3) 5'-Phosphoribosylglycinamide => 5'-Phosphoribosyl-N-formylglycinamide. Formate + ATP + 5'-Phosphoribosylglycinamide <=> ADP + Orthophosphate + 5'-Phosphoribosyl-N-formylglycinamide (R06974, EC 6.3.1.21). Catalysed by phosphoribosylglycinamide formyltransferase 2: purT (FPV09_07150).
4) 5'-Phosphoribosyl-N-formylglycinamide => 2-(Formamido)-N1-(5'-phosphoribosyl)acetamidine. ATP + 5'-Phosphoribosyl-N-formylglycinamide + L-Glutamine + H2O <=> ADP + Orthophosphate + 2-(Formamido)-N1-(5'-phosphoribosyl)acetamidine + L-Glutamate (R04463, EC 6.3.5.3). Catalysed by phosphoribosylformylglycinamidine synthase subunit PurS: purS (FPV09_07125); phosphoribosylformylglycinamidine synthase subunit PurQ / glutaminase: purQ (FPV09_07120); phosphoribosylformylglycinamidine synthase subunit PurL: purL (FPV09_07115).
5) 2-(Formamido)-N1-(5'-phosphoribosyl)acetamidine => Aminoimidazole ribotide. ATP + 2-(Formamido)-N1-(5'-phosphoribosyl)acetamidine <=> ADP + Orthophosphate + Aminoimidazole ribotide (R04208, EC 6.3.3.1). Catalysed by phosphoribosylformylglycinamidine cyclo-ligase: FPV09_07180.
6) Aminoimidazole ribotide => 5-Carboxyamino-1-(5-phospho-D-ribosyl)imidazole. Reaction R07404. No gene is listed for this step.
7) 5-Carboxyamino-1-(5-phospho-D-ribosyl)imidazole <=> 1-(5-Phospho-D-ribosyl)-5-amino-4-imidazolecarboxylate (R07405, EC 5.4.99.18). Catalysed by 5-(carboxyamino)imidazole ribonucleotide mutase: purE (FPV09_07145).
8) 1-(5-Phospho-D-ribosyl)-5-amino-4-imidazolecarboxylate <=> 1-(5'-Phosphoribosyl)-5-amino-4-(N-succinocarboxamide)-imidazole. ATP + 1-(5-Phospho-D-ribosyl)-5-amino-4-imidazolecarboxylate + L-Aspartate <=> ADP + Orthophosphate + 1-(5'-Phosphoribosyl)-5-amino-4-(N-succinocarboxamide)-imidazole (R04591, EC 6.3.2.6). Catalysed by phosphoribosylaminoimidazole-succinocarboxamide synthase: FPV09_02905, FPV09_07195.
9) 1-(5'-Phosphoribosyl)-5-amino-4-(N-succinocarboxamide)-imidazole <=> 1-(5'-Phosphoribosyl)-5-amino-4-imidazolecarboxamide. 1-(5'-Phosphoribosyl)-5-amino-4-(N-succinocarboxamide)-imidazole <=> Fumarate + 1-(5'-Phosphoribosyl)-5-amino-4-imidazolecarboxamide (R04559, EC 4.3.2.2). Catalysed by adenylosuccinate lyase: FPV09_00625.
10) 1-(5'-Phosphoribosyl)-5-amino-4-imidazolecarboxamide => 1-(5'-Phosphoribosyl)-5-formamido-4-imidazolecarboxamide. Formate + ATP + 1-(5'-Phosphoribosyl)-5-amino-4-imidazolecarboxamide <=> ADP + Orthophosphate + 1-(5'-Phosphoribosyl)-5-formamido-4-imidazolecarboxamide (R06975, EC 6.3.4.23). Catalysed by 5-formaminoimidazole-4-carboxamide-1-(beta)-D-ribofuranosyl 5'-monophosphate synthetase: FPV09_02900, FPV09_07110, FPV09_07135.
11) 1-(5'-Phosphoribosyl)-5-formamido-4-imidazolecarboxamide <=> IMP. IMP + H2O <=> 1-(5'-Phosphoribosyl)-5-formamido-4-imidazolecarboxamide (R01127, EC 3.5.4.10). Catalysed by IMP cyclohydrolase: FPV09_02895.

Reaction sequence 3 (genes listed for only part of it):
1) IMP => Xanthosine 5'-phosphate. IMP + NAD+ + H2O <=> Xanthosine 5'-phosphate + NADH + H+ (R01130, EC 1.1.1.205). Catalysed by IMP dehydrogenase: guaB (FPV09_07250).
2) Xanthosine 5'-phosphate => GMP. ATP + Xanthosine 5'-phosphate + Ammonia <=> AMP + Diphosphate + GMP (R01230, EC 6.3.5.2). Catalysed by GMP synthase (glutamine-hydrolysing): FPV09_07100, guaA (FPV09_07105). Alternatively: ATP + Xanthosine 5'-phosphate + L-Glutamine + H2O <=> AMP + Diphosphate + GMP + L-Glutamate (R01231, EC 6.3.5.2). Catalysed by GMP synthase (glutamine-hydrolysing): FPV09_07100, guaA.
3) GMP <=> GDP. Reaction R00332. No gene is listed for this step.
4) GDP <=> GTP. ATP + GDP <=> ADP + GTP (R00330, EC 2.7.4.6). Catalysed by nucleoside-diphosphate kinase: FPV09_01145.

Reaction sequence 4:
1) ADP => dADP. dADP + Thioredoxin disulfide + H2O <=> Thioredoxin + ADP (R02017, EC 1.17.4.1). Catalysed by ribonucleoside-diphosphate reductase alpha chain: FPV09_07740.
2) dADP <=> dATP. ATP + dADP <=> ADP + dATP (R01137, EC 2.7.4.6). Catalysed by nucleoside-diphosphate kinase: FPV09_01145.
3) New starting compound: GDP => dGDP. dGDP + Thioredoxin disulfide + H2O <=> GDP + Thioredoxin (R02019, EC 1.17.4.1). Catalysed by ribonucleoside-diphosphate reductase alpha chain: FPV09_07740.
4) dGDP <=> dGTP. ATP + dGDP <=> ADP + dGTP (R01857, EC 2.7.4.6). Catalysed by nucleoside-diphosphate kinase: FPV09_01145.
5) New starting compound: CDP => dCDP. dCDP + Thioredoxin disulfide + H2O <=> Thioredoxin + CDP (R02024, EC 1.17.4.1). Catalysed by ribonucleoside-diphosphate reductase alpha chain: FPV09_07740.
6) dCDP => dCTP. ATP + dCDP <=> ADP + dCTP (R02326, EC 2.7.4.6). Catalysed by nucleoside-diphosphate kinase: FPV09_01145.
7) New starting compound: UDP => dUDP. dUDP + Thioredoxin disulfide + H2O <=> Thioredoxin + UDP (R02018, EC 1.17.4.1). Catalysed by ribonucleoside-diphosphate reductase alpha chain: FPV09_07740.
8) dUDP => dUTP. ATP + dUDP <=> ADP + dUTP (R02331, EC 2.7.4.6). Catalysed by nucleoside-diphosphate kinase: FPV09_01145.

Further reactions:
* IMP => Inosine. IMP + H2O <=> Inosine + Orthophosphate (R01126, EC 3.1.3.5). Catalysed by 5'/3'-nucleotidase: surE (FPV09_03040).
* AMP => Adenosine. AMP + H2O <=> Adenosine + Orthophosphate (R00183, EC 3.1.3.5). Catalysed by 5'/3'-nucleotidase: surE.
* GMP => Guanosine. GMP + H2O <=> Guanosine + Orthophosphate (R01227, EC 3.1.3.5). Catalysed by 5'/3'-nucleotidase: surE.
* Guanosine <=> Guanine. Guanosine + Orthophosphate <=> Guanine + alpha-D-Ribose 1-phosphate (R02147, EC 2.4.2.15). Catalysed by guanosine phosphorylase: mtnP (FPV09_06005).
* D-Ribose 5-phosphate => 5-Phospho-alpha-D-ribose 1-diphosphate. ATP + D-Ribose 5-phosphate <=> AMP + 5-Phospho-alpha-D-ribose 1-diphosphate (R01049, EC 2.7.6.1). Catalysed by ribose-phosphate pyrophosphokinase: FPV09_10240.
* dAMP <=> dADP. ATP + dAMP <=> ADP + dADP (R01547, EC 2.7.4.3). Catalysed by adenylate kinase: FPV09_01080, FPV09_05815, FPV09_06370; adenylate kinase: FPV09_03185.
* dAMP <=> Deoxyadenosine. dAMP + H2O <=> Deoxyadenosine + Orthophosphate (R02088, EC 3.1.3.5). Catalysed by 5'/3'-nucleotidase: surE.
* AMP => Adenine. AMP + Orthophosphate <=> Adenine + D-Ribose 1,5-bisphosphate (R10836, EC 2.4.2.57). Catalysed by AMP phosphorylase: FPV09_01725.
* Xanthosine 5'-phosphate => Xanthosine. Xanthosine 5'-phosphate + H2O <=> Xanthosine + Orthophosphate (R02719, EC 3.1.3.5). Catalysed by 5'/3'-nucleotidase: surE.
* Carbamoyl phosphate => HCO3- + Ammonia. ATP + Ammonia + HCO3- <=> ADP + Carbamoyl phosphate + H2O (R00150, EC 2.7.2.2). Catalysed by carbamate kinase: arcC (FPV09_09560).
* ADP => P1,P4-Bis(5'-adenosyl)tetraphosphate. ADP + ATP <=> Orthophosphate + P1,P4-Bis(5'-adenosyl)tetraphosphate (R00126, EC 2.7.7.53). Catalysed by ATP adenylyltransferase: FPV09_03930, FPV09_06725.
* ATP => ADP. ATP + H2O <=> ADP + Orthophosphate (R00086, EC 3.6.1.15). Catalysed by nucleoside-triphosphatase: FPV09_00605.
* ATP => 3',5'-Cyclic AMP. ATP <=> 3',5'-Cyclic AMP + Diphosphate (R00089, EC 4.6.1.1). Catalysed by adenylate cyclase, class 2: cyaB (FPV09_02100), cyaB (FPV09_04350).
* ATP => dATP. ATP + Formate <=> dATP + CO2 + H2O (R11634, EC 1.1.98.6). Catalysed by ribonucleoside-triphosphate reductase (formate): FPV09_07345.
* dGTP => dGMP. dGTP + H2O <=> dGMP + Diphosphate (R01855, EC 3.6.1.-). Catalysed by XTP/dITP diphosphohydrolase: FPV09_08755.
* dGMP <=> Deoxyguanosine. dGMP + H2O <=> Deoxyguanosine + Orthophosphate (R01968, EC 3.1.3.5). Catalysed by 5'/3'-nucleotidase: surE.
* N6-Succino-2-amino-2'-deoxyadenylate => dZMP. N6-Succino-2-amino-2'-deoxyadenylate <=> dZMP + Fumarate (R12851, EC 4.3.2.2). Catalysed by adenylosuccinate lyase: FPV09_00625.
* dZDP => dZTP. dZDP + ATP <=> dZTP + ADP (R12853, EC 2.7.4.6). Catalysed by nucleoside-diphosphate kinase: FPV09_01145.
* GTP => 3',5'-Cyclic GMP. GTP <=> 3',5'-Cyclic GMP + Diphosphate (R00434, EC 4.6.1.1). Catalysed by adenylate cyclase, class 2: cyaB.
* GTP => dGTP. GTP + Formate <=> dGTP + CO2 + H2O (R11633, EC 1.1.98.6). Catalysed by ribonucleoside-triphosphate reductase (formate): FPV09_07345.
* IDP <=> ITP. ATP + IDP <=> ADP + ITP (R00722, EC 2.7.4.6). Catalysed by nucleoside-diphosphate kinase: FPV09_01145.
* ITP => IMP. ITP + H2O <=> IMP + Diphosphate (R00720, EC 3.6.1.66). Catalysed by XTP/dITP diphosphohydrolase: FPV09_08755.
* alpha-D-Ribose 1-phosphate <=> D-Ribose 5-phosphate (R01057, EC 5.4.2.2, 5.4.2.7). Catalysed by phosphomannomutase / phosphoglucomutase: glmM (FPV09_05305); phosphopentomutase: glmM (FPV09_07890).
* XTP => Xanthosine 5'-phosphate. XTP + H2O <=> Xanthosine 5'-phosphate + Diphosphate (R02720, EC 3.6.1.66). Catalysed by XTP/dITP diphosphohydrolase: FPV09_08755.
* dIDP <=> dITP. ATP + dIDP <=> ADP + dITP (R03530, EC 2.7.4.6). Catalysed by nucleoside-diphosphate kinase: FPV09_01145.
* dITP => 2'-Deoxyinosine 5'-phosphate. dITP + H2O <=> 2'-Deoxyinosine 5'-phosphate + Diphosphate (R03531, EC 3.6.1.66). Catalysed by XTP/dITP diphosphohydrolase: FPV09_08755.
* 3'-AMP => Adenosine. 3'-AMP + H2O <=> Adenosine + Orthophosphate (R01562, EC 3.1.3.6). Catalysed by 5'/3'-nucleotidase: surE.
* Guanosine 3'-phosphate => Guanosine. Guanosine 3'-phosphate + H2O <=> Guanosine + Orthophosphate (R02148, EC 3.1.3.6). Catalysed by 5'/3'-nucleotidase: surE.
* Sulfate => Adenylyl sulfate. ATP + Sulfate <=> Diphosphate + Adenylyl sulfate (R00529, EC 2.7.7.4). Catalysed by sulfate adenylyltransferase: sat (FPV09_07655).
* Adenylyl sulfate => 3'-Phosphoadenylyl sulfate. ATP + Adenylyl sulfate <=> ADP + 3'-Phosphoadenylyl sulfate (R00509, EC 2.7.1.25). Catalysed by adenylylsulfate kinase: cysC (FPV09_07620).
* Adenylyl sulfate => P1,P4-Bis(5'-adenosyl)tetraphosphate. Adenylyl sulfate + ATP <=> Sulfate + P1,P4-Bis(5'-adenosyl)tetraphosphate (R01618, EC 2.7.7.53). Catalysed by ATP adenylyltransferase: FPV09_03930, FPV09_06725.

This pathway is Purine metabolism - Thermococcus aciditolerans.
KEGG pathway them00230
Class: Metabolism > Nucleotide metabolism

Modules complete in this genome:
* Adenine ribonucleotide biosynthesis, IMP => ADP,ATP (M00049)
* PRPP biosynthesis, ribose-5P => PRPP (M00005)
* Pentose bisphosphate pathway (nucleoside degradation), archaea, nucleoside/NMP => 3-PGA/glycerone phosphate (M00968)
